Organism: Arabidopsis thaliana
Source: MapMan bin assignment (PLAZA 5.0)

Genes assigned to this bin (1):
- AT3G27550 (RNA-binding CRS1 / YhbY (CRM) domain protein)

MapMan bin: RNA processing > organelle machinery > pre-mRNA splicing > mitochondrial RNA splicing > splicing factor (CFM9)
Identifier: 16.11.4.2.7
Parent bin: RNA processing > organelle machinery > pre-mRNA splicing > mitochondrial RNA splicing
